Organism: Pontibacter indicus. Proteins placed by automatic annotation (unreviewed entries).

Sub-pathway: GMP from XMP (L-Gln route)
Step 1 of 1: GMP synthase (glutamine-hydrolyzing) (EC 6.3.5.2). Genes: guaA (SAMN05444128_0298, A0A1R3WDB7)
  XMP + L-glutamine + ATP + H2O = GMP + L-glutamate + AMP + diphosphate + 2 H(+) [RHEA:11680]

Pathway: GMP biosynthesis (purine metabolism) in Pontibacter indicus.
